# Tryptophan metabolism - Halopseudomonas sp. SMJS2
KEGG pathway hasm00380
Organism: Halopseudomonas sp. SMJS2 (Prokaryotes > Bacteria > other Gammaproteobacteria > Halopseudomonas)
Projected from a reference pathway through KEGG orthologs, so not all of it need apply to this organism.
Class: Metabolism > Amino acid metabolism

Reactions
3-Hydroxyanthranilate => Cinnavalininate. 2 3-Hydroxyanthranilate + 4 Oxygen <=> Cinnavalininate + 2 Superoxide + 2 Hydrogen peroxide + 2 H+ (R02670, EC 1.11.1.6). Catalysed by catalase: QAO71_01060, QAO71_01480.
Indole-3-acetaldehyde => Indole-3-acetate. Indole-3-acetaldehyde + NAD+ + H2O <=> Indole-3-acetate + NADH + H+ (R02678, EC 1.2.1.3). Catalysed by aldehyde dehydrogenase (NAD+): QAO71_08320.
(Indol-3-yl)acetamide => Indole-3-acetate. (Indol-3-yl)acetamide + H2O <=> Indole-3-acetate + Ammonia (R03096, EC 3.5.1.4). Catalysed by amidase: QAO71_00040.
2-Oxoadipate => Glutaryl-CoA. 2-Oxoadipate + CoA + NAD+ <=> Glutaryl-CoA + CO2 + NADH + H+ (R01933, EC 1.2.1.-). Catalysed by dihydrolipoyl dehydrogenase: lpdA (QAO71_06485); 2-oxoglutarate dehydrogenase E2 component (dihydrolipoamide succinyltransferase): odhB (QAO71_06480).
Glutaryl-CoA => Crotonoyl-CoA. Glutaryl-CoA + Electron-transferring flavoprotein <=> Crotonoyl-CoA + Reduced electron-transferring flavoprotein + CO2 (R02488, EC 1.3.8.6). Catalysed by glutaryl-CoA dehydrogenase: QAO71_14505.
Crotonoyl-CoA => (S)-3-Hydroxybutanoyl-CoA. (S)-3-Hydroxybutanoyl-CoA <=> Crotonoyl-CoA + H2O (R03026, EC 4.2.1.17). Catalysed by enoyl-CoA hydratase: QAO71_12365; 3-hydroxyacyl-CoA dehydrogenase / enoyl-CoA hydratase / 3-hydroxybutyryl-CoA epimerase / enoyl-CoA isomerase: fadB (QAO71_07490).
(S)-3-Hydroxybutanoyl-CoA => Acetoacetyl-CoA. (S)-3-Hydroxybutanoyl-CoA + NAD+ <=> Acetoacetyl-CoA + NADH + H+ (R01975, EC 1.1.1.35). Catalysed by 3-hydroxyacyl-CoA dehydrogenase / enoyl-CoA hydratase / 3-hydroxybutyryl-CoA epimerase / enoyl-CoA isomerase: fadB.
Acetoacetyl-CoA => Acetyl-CoA. 2 Acetyl-CoA <=> CoA + Acetoacetyl-CoA (R00238, EC 2.3.1.9). Catalysed by acetyl-CoA C-acetyltransferase: QAO71_02205, QAO71_13710.
5-Hydroxyindoleacetaldehyde => 5-Hydroxyindoleacetate. 5-Hydroxyindoleacetaldehyde + NAD+ + H2O <=> 5-Hydroxyindoleacetate + H+ + NADH (R04903, EC 1.2.1.3). Catalysed by aldehyde dehydrogenase (NAD+): QAO71_08320.
